Pathway: Vancomycin resistance - Rhizobium acidisoli
KEGG pathway rad01502
Organism: Rhizobium acidisoli (Prokaryotes > Bacteria > Alphaproteobacteria > Rhizobium)
Projected from a reference pathway through KEGG orthologs, so not all of it need apply to this organism.
Class: Human Diseases > Drug resistance: antimicrobial

Vancomycin (VCM) is a glycopeptide antibiotic agent that inhibits the synthesis of peptidolgycan in the production of bacterial cell walls. It is active in most Gram-positive bacteria and acts by binding to the D-Ala-D-Ala C-terminus of pentapeptide, thus blocking the addition of subunits to the peptidoglycan backbone. The resistance to VCM was first described among enterococci in the late 1980s in Europe. Subsequently, vancomycin-resistant enteococci (VRE) have been observed in many countries. The genes encoding resistance are carried on plasmids that can tranfer themselves from cell to cell and on tranponsons that can jump from plamids to the chromosome. Up to now, at least six resistance operon types are characterized, namely VanA, VanB, VanC, VanD, VanE and VanG. The VanA and VanB operons are detected on plasmids or in the chromosome, whereas the rest are found in the chromosome. In addition, Streptomyces, which is non-pathogenic, non-glycopeptide-producing actinomycete, also shows high-level resistance to VCM. In Streptomyces, novel genes (vanK and vanJ) are characterized with no counterparts found in the resistance clusters of pathogenic bacteria. The expression of vancomycin resistance pathway is induced by the VanS-VanR two component system, and D-Ala-D-Lac or D-Ala-D-Ser dipsipeptides are formed in place of D-Ala-D-Ala dipeptide. Thus, VCM cannot bind to pentadepsipeptide[D-Lac] or pentadepsipeptide[D-Ser]. The D-Ala-D-Lac variation shows high levels of resistance to VCM, especially in VanA type, wheras the D-Ala-D-Ser variation shows low levels of resistance. The modified pepidoglycan can interact with cross-linking enzymes (PBPs), thus cell wall is successfully formed.

Genes:
* CO657_10700: D-alanine--D-alanine ligase [K01921; EC 6.3.2.4]
* CO657_13125: D-alanine--D-alanine ligase [K01921; EC 6.3.2.4]
* alr (CO657_05545): alanine racemase [K01775; EC 5.1.1.1]
* alr (CO657_27790): alanine racemase [K01775; EC 5.1.1.1]
* CO657_13170: UDP-N-acetylmuramoylalanyl-D-glutamyl-2,6-diaminopimelate--D-alanyl-D-alanine ligase [K01929; EC 6.3.2.10]
* CO657_13165: phospho-N-acetylmuramoyl-pentapeptide-transferase [K01000; EC 2.7.8.13]
* murG (CO657_13150): undecaprenyldiphospho-muramoylpentapeptide beta-N-acetylglucosaminyltransferase [K02563; EC 2.4.1.227]
